UMP biosynthesis via salvage pathway in Rotaria sordida

Class: Pyrimidine metabolism. Proteins placed by automatic annotation (unreviewed entries).

Sub-pathway: UMP from uridine
Step 1 of 1: uridine/cytidine kinase (EC 2.7.1.48). Genes: JXQ802_LOCUS9720 (A0A813SUB7), JXQ802_LOCUS9800 (A0A814AHW0), JXQ802_LOCUS36302 (A0A814JL19), JXQ802_LOCUS35002 (A0A815L8U8)
  uridine + ATP = UMP + ADP + H(+) [RHEA:16825]
  cytidine + ATP = CMP + ADP + H(+) [RHEA:24674]
Step 1 of 1: uridine/cytidine kinase (EC 2.7.1.48). Genes: JXQ802_LOCUS9720 (A0A813SVM0), JXQ802_LOCUS36229 (A0A815ELU0), JXQ802_LOCUS35047 (A0A815LSI5)
  cytidine + ATP = CMP + ADP + H(+) [RHEA:24674]
  uridine + ATP = UMP + ADP + H(+) [RHEA:16825]
